EMBL GEMs Elstera litoralis Dia 1: Purine and Pyrimidine Biosynthesis
Organism: Elstera litoralis Dia 1
20 reactions and 14 genes.
The model file names no subsystems; reactions are grouped by the subsystem or pathway that their identifiers have in BiGG, VMH, KEGG or MetaCyc, so a group may be only a fragment of its pathway.

1. Adenylosuccinate synthase, EC 6.3.4.4
   L-Aspartate + GTP + IMP => N6-(1,2-Dicarboxyethyl)-AMP + GDP + 2 H+ + Phosphate  (cytosol)

2. Adenylsuccinate lyase, EC 4.3.2.2
   N6-(1,2-Dicarboxyethyl)-AMP <=> AMP + Fumarate  (cytosol)
   Genes: WP_045776051.1

3. Adenylosuccinate lyase, EC 4.3.2.2
   (S)-2-[5-Amino-1-(5-phospho-D-ribosyl)imidazole-4-carboxamido]succinate <=> 5-Amino-1-(5-Phospho-D-ribosyl)imidazole-4-carboxamide + Fumarate  (cytosol)
   Genes: WP_045776051.1

4. Phosphoribosylaminoimidazolecarboxamide formyltransferase, EC 2.1.2.3
   10-Formyltetrahydrofolate + 5-Amino-1-(5-Phospho-D-ribosyl)imidazole-4-carboxamide <=> 5-Formamido-1-(5-phospho-D-ribosyl)imidazole-4-carboxamide + 5,6,7,8-Tetrahydrofolate  (cytosol)
   Genes: WP_045776616.1

5. IMP cyclohydrolase, EC 3.5.4.10
   H2O + IMP <=> 5-Formamido-1-(5-phospho-D-ribosyl)imidazole-4-carboxamide  (cytosol)
   Genes: WP_045776616.1

6. Phosphoribosylglycinamide formyltransferase, EC 2.1.2.2
   10-Formyltetrahydrofolate + N1-(5-Phospho-D-ribosyl)glycinamide <=> N2-Formyl-N1-(5-phospho-D-ribosyl)glycinamide + H+ + 5,6,7,8-Tetrahydrofolate  (cytosol)
   Genes: WP_045775045.1

7. Phosphoribosylformylglycinamidine synthase, EC 6.3.5.3
   ATP + N2-Formyl-N1-(5-phospho-D-ribosyl)glycinamide + L-Glutamine + H2O => ADP + 2-(Formamido)-N1-(5-phospho-D-ribosyl)acetamidine + L-Glutamate + H+ + Phosphate  (cytosol)
   Genes: WP_045774569.1

8. Phosphoribosylaminoimidazole synthase, EC 6.3.3.1
   ATP + 2-(Formamido)-N1-(5-phospho-D-ribosyl)acetamidine => ADP + 5-amino-1-(5-phospho-D-ribosyl)imidazole + 2 H+ + Phosphate  (cytosol)
   Genes: WP_045775044.1

9. Aspartate carbamoyltransferase, EC 2.1.3.2
   L-Aspartate + Carbamoyl phosphate => N-Carbamoyl-L-aspartate + H+ + Phosphate  (cytosol)

10. Dihydroorotase, EC 3.5.2.3
   (S)-Dihydroorotate + H2O <=> N-Carbamoyl-L-aspartate + H+  (cytosol)
   Genes: WP_045774387.1 or WP_045776203.1

11. CTP synthase (glutamine), EC 6.3.4.2
   ATP + L-Glutamine + H2O + UTP => ADP + CTP + L-Glutamate + 2 H+ + Phosphate  (cytosol)
   Genes: WP_045775699.1

12. Dihydoorotic acid dehydrogenase  irreversible, EC 1.3.99.11
   (S)-Dihydroorotate + O2 => Hydrogen peroxide + Orotate  (cytosol)

13. Orotate phosphoribosyltransferase, EC 2.4.2.10
   Orotidine 5'-phosphate + Diphosphate <=> Orotate + 5-Phospho-alpha-D-ribose 1-diphosphate  (cytosol)

14. Glutamine phosphoribosyldiphosphate amidotransferase, EC 2.4.2.14
   L-Glutamine + H2O + 5-Phospho-alpha-D-ribose 1-diphosphate => L-Glutamate + Diphosphate + 5-Phospho-beta-D-ribosylamine  (cytosol)

15. Phosphoribosylglycinamide synthase, EC 6.3.4.13
   ATP + Glycine + 5-Phospho-beta-D-ribosylamine <=> ADP + N1-(5-Phospho-D-ribosyl)glycinamide + H+ + Phosphate  (cytosol)
   Genes: WP_045775044.1 or WP_045777274.1

16. IMP dehydrogenase, EC 1.1.1.205
   H2O + IMP + NAD+ => H+ + NADH + Xanthosine 5'-phosphate  (cytosol)
   Genes: WP_045774965.1 or WP_045775836.1

17. GMP synthase, EC 6.3.5.2
   ATP + Ammonium + Xanthosine 5'-phosphate => AMP + GMP + 2 H+ + Diphosphate  (cytosol)
   Genes: WP_045775024.1 or WP_045775838.1

18. GMP synthase, EC 6.3.5.2
   ATP + L-Glutamine + H2O + Xanthosine 5'-phosphate => AMP + L-Glutamate + GMP + 2 H+ + Diphosphate  (cytosol)
   Genes: WP_045775024.1 or WP_045775838.1

19. Orotidine-5'-phosphate decarboxylase, EC 4.1.1.23
   H+ + Orotidine 5'-phosphate => CO2 + UMP  (cytosol)

20. Phosphoribosylaminoimidazolesuccinocarboxamide synthase, EC 6.3.2.6
   5-amino-1-(5-phospho-D-ribosyl)imidazole-4-carboxylate + L-Aspartate + ATP => (S)-2-[5-Amino-1-(5-phospho-D-ribosyl)imidazole-4-carboxamido]succinate + ADP + H+ + Phosphate  (cytosol)
   Genes: WP_045777602.1

Genes: WP_045776051.1, WP_045776616.1, WP_045775699.1, WP_045774387.1, WP_045776203.1, WP_045775045.1, WP_045775024.1, WP_045775838.1, WP_045774965.1, WP_045775836.1, WP_045775044.1, WP_045777274.1, WP_045777602.1, WP_045774569.1